DTTP biosynthesis in Gluconobacter aidae

Class: Pyrimidine metabolism. Proteins placed by automatic annotation (unreviewed entries).

Member: thymidylate synthase (FAD) (EC 2.1.1.148). Genes: thyX (GFJ39_12080, A0A7X1VQN4)
  dUMP + (6R)-5,10-methylene-5,6,7,8-tetrahydrofolate + NADPH + H(+) = dTMP + (6S)-5,6,7,8-tetrahydrofolate + NADP(+) [RHEA:29043]
